A KEGG organism pathway
Organism: Alloalcanivorax venustensis (Prokaryotes > Bacteria > other Gammaproteobacteria > Alloalcanivorax)
Derived from the reference map by orthology, which does not show that the pathway is active here.
Only part of this genome's gene assignments is listed here.

[Reactions]
  L-Glutamate => gamma-L-Glutamyl-L-cysteine. ATP + L-Glutamate + L-Cysteine <=> ADP + Orthophosphate + gamma-L-Glutamyl-L-cysteine (R00894, EC 6.3.2.2). Catalysed by glutamate---cysteine ligase: gshA (ACMG4O_04595).
  NADPH + Glutathione disulfide => NADP+ + Glutathione. 2 Glutathione + NADP+ <=> Glutathione disulfide + NADPH + H+ (R00115, EC 1.8.1.7). Catalysed by glutathione reductase (NADPH): gorA (ACMG4O_11170).
  NADP+ => NADPH. Isocitrate + NADP+ <=> 2-Oxoglutarate + CO2 + NADPH + H+ (R00267, EC 1.1.1.42). Catalysed by isocitrate dehydrogenase: icd (ACMG4O_11540).

Name of this pathway: Glutathione metabolism - Alloalcanivorax venustensis
KEGG pathway avj00480
Class: Metabolism > Metabolism of other amino acids
